# Quorum sensing - Jeotgalibaca porci
KEGG pathway jpo02024
Organism: Jeotgalibaca porci (Prokaryotes > Bacteria > Bacilli > Jeotgalibaca)
Genes are placed on KEGG's reference pathway by orthology. The organism may not use every step.
Class: Cellular Processes > Cellular community - prokaryotes

[Interactions and regulation (reference wiring, genes placed by orthology)]
  G7058_05160 [luxS] is linked to R-THMF (relation type not given).

[Genes]
  G7058_05160: S-ribosylhomocysteine lyase [K07173; EC 4.4.1.21]
  G7058_08785: 3-deoxy-7-phosphoheptulonate synthase [K01626; EC 2.5.1.54]
  G7058_05655: ABC transporter substrate-binding protein [K02055]
  G7058_05645: ABC transporter permease [K02053]
  G7058_05640: ABC transporter permease [K02054]
  G7058_05650: ABC transporter ATP-binding protein [K02052]
  G7058_04715: ABC transporter substrate-binding protein [K01999]
  G7058_04710: branched-chain amino acid ABC transporter permease [K01997]
  G7058_04705: branched-chain amino acid ABC transporter permease [K01998]
  G7058_04700: ABC transporter ATP-binding protein [K01995]
  G7058_04695: ABC transporter ATP-binding protein [K01996]
  G7058_08015: peptide ABC transporter substrate-binding protein [K15580]
  G7058_08020: ABC transporter permease [K15581]
  G7058_08025: ABC transporter permease [K15582]
  G7058_05400: ABC transporter ATP-binding protein [K15583]
  G7058_08030: ABC transporter ATP-binding protein [K15583]
  G7058_05395: ABC transporter ATP-binding protein [K10823]
  G7058_08035: ABC transporter ATP-binding protein [K10823]
  G7058_02065: oligopeptide ABC transporter substrate-binding protein [K02035]
  G7058_05410: ABC transporter substrate-binding protein [K02035]
  G7058_09695: hypothetical protein [K02035]
  G7058_02075: ABC transporter permease [K02033]
  G7058_05420: ABC transporter permease [K02033]
  G7058_09685: ABC transporter permease [K02033]
  G7058_02070: ABC transporter permease [K02034]
  G7058_05415: ABC transporter permease [K02034]
  G7058_09690: ABC transporter permease [K02034]
  G7058_02085: ABC transporter ATP-binding protein [K02031]
  G7058_09680: ABC transporter ATP-binding protein [K02031]
  G7058_02080: ABC transporter ATP-binding protein [K02032]
  yidC (G7058_06055): membrane protein insertase YidC [K03217]
  yidC (G7058_10875): membrane protein insertase YidC [K03217]
  secE (G7058_06550): preprotein translocase subunit SecE [K03073]
  secG (G7058_01790): preprotein translocase subunit SecG [K03075]
  secY (G7058_08575): preprotein translocase subunit SecY [K03076]
  yajC (G7058_10725): preprotein translocase subunit YajC [K03210]
  ftsY (G7058_02045): signal recognition particle-docking protein FtsY [K03110]
  ffh (G7058_02035): signal recognition particle protein [K03106; EC 3.6.5.4]
